A KEGG organism pathway
Organism: Citrobacter braakii (Prokaryotes > Bacteria > Enterobacteria > Citrobacter)
Projected from a reference pathway through KEGG orthologs, so not all of it need apply to this organism.

## Reaction sequence 1
(1) 6-Sulfo-beta-D-quinovose <=> 6-Deoxy-6-sulfo-D-fructose (R10765, EC 5.3.1.31). Catalysed by sulfoquinovose isomerase: A6J81_16405.
(2) 6-Deoxy-6-sulfo-D-fructose => 6-Deoxy-6-sulfo-D-fructose 1-phosphate. ATP + 6-Deoxy-6-sulfo-D-fructose <=> ADP + 6-Deoxy-6-sulfo-D-fructose 1-phosphate (R10970, EC 2.7.1.184). Catalysed by sulfofructose kinase: A6J81_16390.
(3) 6-Deoxy-6-sulfo-D-fructose 1-phosphate => (2S)-3-Sulfolactaldehyde. 6-Deoxy-6-sulfo-D-fructose 1-phosphate <=> Glycerone phosphate + (2S)-3-Sulfolactaldehyde (R10760, EC 4.1.2.57). Catalysed by sulfofructosephosphate aldolase: A6J81_16400.
(4) (2S)-3-Sulfolactaldehyde => (2S)-2,3-Dihydroxypropane-1-sulfonate. (2S)-2,3-Dihydroxypropane-1-sulfonate + NAD+ <=> (2S)-3-Sulfolactaldehyde + NADH + H+ (R10719, EC 1.1.1.373). Catalysed by 4-hydroxybutyrate dehydrogenase / sulfolactaldehyde 3-reductase: A6J81_16395.

## Further reactions
(2R)-3-Sulfolactate <=> 3-Sulfopyruvate. (2R)-3-Sulfolactate + NAD+ <=> 3-Sulfopyruvate + NADH + H+ (R07136, EC 1.1.1.37). Catalysed by malate dehydrogenase: A6J81_19700.

## Other genes on the map
A6J81_16415: alpha-glucosidase [K15922; EC 3.2.1.199]
A6J81_16410: aldose epimerase [K28636; EC 5.1.3.43]

This pathway is Sulfoquinovose metabolism - Citrobacter braakii.
KEGG pathway cbra00566

## Modules complete in this genome
Sulfoquinovose degradation, sulfoglycolytic Embden-Meyerhof pathway, beta-sulfoquinovose => (S)-DHPS (M01049)
